# Nitrogen metabolism - Liquorilactobacillus hordei
KEGG pathway lhw00910
Organism: Liquorilactobacillus hordei (Prokaryotes > Bacteria > Bacilli > Liquorilactobacillus)
The steps and any description are KEGG's general ones. This genome's genes are matched to them by orthology.
Class: Metabolism > Energy metabolism

Reactions
- Ammonia => L-Glutamine. ATP + L-Glutamate + Ammonia <=> ADP + Orthophosphate + L-Glutamine (R00253, EC 6.3.1.2). Catalysed by glutamine synthetase: BSQ49_07685.
- L-Glutamate <=> Ammonia. L-Glutamate + NADP+ + H2O <=> 2-Oxoglutarate + Ammonia + NADPH + H+ (R00248, EC 1.4.1.13). Catalysed by glutamate synthase (NADPH) large chain: BSQ49_11355; glutamate synthase (NADPH) small chain: BSQ49_11350.
- L-Glutamine => L-Glutamate. 2 L-Glutamate + NADP+ <=> L-Glutamine + 2-Oxoglutarate + NADPH + H+ (R00114, EC 1.4.1.13). Catalysed by glutamate synthase (NADPH) large chain: BSQ49_11355; glutamate synthase (NADPH) small chain: BSQ49_11350.
- CO2 => HCO3-. HCO3- + H+ <=> CO2 + H2O (R10092, EC 4.2.1.1). Catalysed by carbonic anhydrase: BSQ49_00940.
